Pathway: Propanoate metabolism - Sinorhizobium numidicum
KEGG pathway enu00640
Organism: Sinorhizobium numidicum (Prokaryotes > Bacteria > Alphaproteobacteria > Sinorhizobium)
Genes are placed on KEGG's reference pathway by orthology. The organism may not use every step.
Class: Metabolism > Carbohydrate metabolism

[Propanoyl-CoA metabolism, propanoyl-CoA => succinyl-CoA (module M00741, complete in this genome)]
Step 1: Propanoyl-CoA => (S)-Methylmalonyl-CoA. ATP + Propanoyl-CoA + HCO3- <=> ADP + Orthophosphate + (S)-Methylmalonyl-CoA (R01859, EC 6.4.1.3). Catalysed by propionyl-CoA carboxylase alpha subunit: PYH37_001186; propionyl-CoA carboxylase beta subunit: PYH37_001184; acetyl-CoA/propionyl-CoA/long-chain acyl-CoA carboxylase, biotin carboxylase, biotin carboxyl carrier protein: PYH37_001526.
Step 2: (S)-Methylmalonyl-CoA <=> (R)-Methylmalonyl-CoA. (R)-Methylmalonyl-CoA <=> (S)-Methylmalonyl-CoA (R02765, EC 5.1.99.1). Catalysed by methylmalonyl-CoA/ethylmalonyl-CoA epimerase: mce (PYH37_003525).
Step 3: (R)-Methylmalonyl-CoA <=> Succinyl-CoA (R00833, EC 5.4.99.2). Catalysed by methylmalonyl-CoA mutase: scpA (PYH37_001187).

[Further reactions]
- Propenoyl-CoA <=> 3-Hydroxypropionyl-CoA. 3-Hydroxypropionyl-CoA <=> Propenoyl-CoA + H2O (R03045, EC 4.2.1.17). Catalysed by enoyl-CoA hydratase: PYH37_002569; 3-hydroxyacyl-CoA dehydrogenase / enoyl-CoA hydratase / 3-hydroxybutyryl-CoA epimerase: PYH37_002739.
- 3-Oxopropanoate => Acetyl-CoA. 3-Oxopropanoate + CoA + NAD+ <=> Acetyl-CoA + CO2 + NADH + H+ (R00705, EC 1.2.1.18, 1.2.1.27). Catalysed by malonate-semialdehyde dehydrogenase (acetylating) / methylmalonate-semialdehyde dehydrogenase: PYH37_002942.
- 3-Oxopropanoate => Acetyl-CoA. 3-Oxopropanoate + CoA + NADP+ <=> Acetyl-CoA + CO2 + NADPH + H+ (R00706, EC 1.2.1.18). Catalysed by malonate-semialdehyde dehydrogenase (acetylating) / methylmalonate-semialdehyde dehydrogenase: PYH37_002942.
- Propanoyl-CoA <=> Propionyladenylate. Propionyladenylate + CoA <=> AMP + Propanoyl-CoA (R00926, EC 6.2.1.1, 6.2.1.17). Catalysed by acetyl-CoA synthetase: PYH37_005130, acs (PYH37_005796); propionyl-CoA synthetase: PYH37_005798.
- Propionyladenylate <=> Propanoate. ATP + Propanoate <=> Diphosphate + Propionyladenylate (R01354, EC 6.2.1.1, 6.2.1.17). Catalysed by acetyl-CoA synthetase: PYH37_005130, acs; propionyl-CoA synthetase: PYH37_005798.
- Thiamin diphosphate + 2-Oxobutanoate => 2-(alpha-Hydroxypropyl)thiamine diphosphate. 2-Oxobutanoate + Thiamin diphosphate <=> 2-(alpha-Hydroxypropyl)thiamine diphosphate + CO2 (R10996, EC 1.2.4.4). Catalysed by 2-oxoisovalerate dehydrogenase E1 component subunit alpha: PYH37_005487; 2-oxoisovalerate dehydrogenase E1 component subunit beta: PYH37_005488.
- 2-(alpha-Hydroxypropyl)thiamine diphosphate + Enzyme N6-(lipoyl)lysine <=> Enzyme N6-(S-propyldihydrolipoyl)lysine + Thiamin diphosphate (R10997, EC 1.2.4.4). Catalysed by 2-oxoisovalerate dehydrogenase E1 component subunit alpha: PYH37_005487; 2-oxoisovalerate dehydrogenase E1 component subunit beta: PYH37_005488.
- Enzyme N6-(S-propyldihydrolipoyl)lysine => Enzyme N6-(dihydrolipoyl)lysine + Propanoyl-CoA. Propanoyl-CoA + Enzyme N6-(dihydrolipoyl)lysine <=> CoA + Enzyme N6-(S-propyldihydrolipoyl)lysine (R10998, EC 2.3.1.168). Catalysed by 2-oxoisovalerate dehydrogenase E2 component (dihydrolipoyl transacylase): PYH37_005489.
- Enzyme N6-(dihydrolipoyl)lysine => Enzyme N6-(lipoyl)lysine. Enzyme N6-(dihydrolipoyl)lysine + NAD+ <=> Enzyme N6-(lipoyl)lysine + NADH + H+ (R07618, EC 1.8.1.4). Catalysed by dihydrolipoyl dehydrogenase: lpdA (PYH37_003698), lpdA (PYH37_005490), lpdA (PYH37_005593).
- Propanoate <=> Propanoyl phosphate. ATP + Propanoate <=> ADP + Propanoyl phosphate (R01353, EC 2.7.2.1). Catalysed by acetate kinase: PYH37_001173.
- 3-Oxopropanoate <=> beta-Alanine. L-Alanine + 3-Oxopropanoate <=> Pyruvate + beta-Alanine (R00907, EC 2.6.1.18). Catalysed by beta-alanine--pyruvate transaminase: PYH37_004882.
- beta-Alanine <=> 3-Oxopropanoate. beta-Alanine + 2-Oxoglutarate <=> 3-Oxopropanoate + L-Glutamate (R00908, EC 2.6.1.19). Catalysed by 4-aminobutyrate aminotransferase: PYH37_000718.
- Acetyl-CoA => Malonyl-CoA. ATP + Acetyl-CoA + HCO3- <=> ADP + Orthophosphate + Malonyl-CoA (R00742, EC 6.4.1.2). Catalysed by acetyl-CoA carboxylase, biotin carboxylase subunit: accC (PYH37_003565), accC (PYH37_006294); acetyl-CoA carboxylase carboxyl transferase subunit alpha: PYH37_005182; acetyl-CoA carboxylase carboxyl transferase subunit beta: accD (PYH37_002220); acetyl-CoA carboxylase biotin carboxyl carrier protein: accB (PYH37_003566), PYH37_006295; acetyl-CoA/propionyl-CoA/long-chain acyl-CoA carboxylase, biotin carboxylase, biotin carboxyl carrier protein: PYH37_001526.
- Malonyl-CoA => Acetyl-CoA. Malonyl-CoA <=> Acetyl-CoA + CO2 (R00233, EC 4.1.1.9). Catalysed by malonyl-CoA decarboxylase: PYH37_001310.
- (S)-Methylmalonate semialdehyde => Propanoyl-CoA. (S)-Methylmalonate semialdehyde + CoA + NAD+ <=> Propanoyl-CoA + CO2 + NADH + H+ (R00935, EC 1.2.1.27). Catalysed by malonate-semialdehyde dehydrogenase (acetylating) / methylmalonate-semialdehyde dehydrogenase: PYH37_002942.
- Succinate <=> Succinyl-CoA. ATP + Succinate + CoA <=> ADP + Orthophosphate + Succinyl-CoA (R00405, EC 6.2.1.5). Catalysed by succinyl-CoA synthetase alpha subunit: sucD (PYH37_005601); succinyl-CoA synthetase beta subunit: sucC (PYH37_005602).
- Glycerone phosphate => Methylglyoxal. Glycerone phosphate <=> Methylglyoxal + Orthophosphate (R01016, EC 4.2.3.3). Catalysed by methylglyoxal synthase: PYH37_002350.

[Compounds on the reference map, across all species]
Acetyl-CoA; Succinate; Thiamin diphosphate; Malonyl-CoA; Succinyl-CoA; beta-Alanine; Propanoyl-CoA; 2-Oxobutanoate; Glycerone phosphate; Propanoate; (S)-Lactate; 3-Oxopropanoate; (S)-Lactaldehyde; Propanal; Acrylic acid; Methylglyoxal; Propane-1,2-diol; (S)-Methylmalonyl-CoA; Propynoate; Lactoyl-CoA; Propenoyl-CoA; 3-Hydroxypropanoate; (R)-Methylmalonyl-CoA; Methylmalonate; 2-Methylcitrate; beta-Alanyl-CoA; Propanoyl phosphate; (Z)-But-2-ene-1,2,3-tricarboxylate; (2S,3R)-3-Hydroxybutane-1,2,3-tricarboxylate; Hydroxyacetone; 3-Hydroxypropionyl-CoA; Propane-1-ol; Propionyladenylate; 2-Hydroxybutanoic acid; 3-Oxopropionyl-CoA; (S)-Methylmalonate semialdehyde; Enzyme N6-(lipoyl)lysine; Enzyme N6-(dihydrolipoyl)lysine; 2-(alpha-Hydroxypropyl)thiamine diphosphate; Enzyme N6-(S-propyldihydrolipoyl)lysine; 2-Methyl-trans-aconitate

[Modules complete in this genome]
- Propanoyl-CoA metabolism, propanoyl-CoA => succinyl-CoA (M00741)

[Related pathways]
- Glycolysis / Gluconeogenesis; Citrate cycle (TCA cycle); Glycine, serine and threonine metabolism; Cysteine and methionine metabolism; Valine, leucine and isoleucine degradation; beta-Alanine metabolism; Pyruvate metabolism; C5-Branched dibasic acid metabolism; Pantothenate and CoA biosynthesis
